# Sphingolipid metabolism - Portunus trituberculatus (swimming crab)
KEGG pathway ptru00600
Organism: Portunus trituberculatus (swimming crab) (Eukaryotes > Animals > other Arthropods > Crustaceans)
The steps and any description are KEGG's general ones. This genome's genes are matched to them by orthology.
Class: Metabolism > Lipid metabolism

[Sphingosine biosynthesis (module M00099, complete in this genome)]
(1) Palmitoyl-CoA => 3-Dehydrosphinganine. Palmitoyl-CoA + L-Serine <=> 3-Dehydrosphinganine + CoA + CO2 (R01281, EC 2.3.1.50). Catalysed by serine palmitoyltransferase: Spt-I (123502299), lace (123512375).
(2) 3-Dehydrosphinganine => Sphinganine. Sphinganine + NADP+ <=> 3-Dehydrosphinganine + NADPH + H+ (R02978, EC 1.1.1.102). Catalysed by 3-dehydrosphinganine reductase: Kdsr (123501217).
(3) Sphinganine => Dihydroceramide. Acyl-CoA + Sphinganine <=> CoA + Dihydroceramide (R06517, EC 2.3.1.291). Catalysed by sphingoid base N-palmitoyltransferase: 123520078, 123520079, 123520080.
(4) Dihydroceramide => N-Acylsphingosine. Dihydroceramide + 2 Ferrocytochrome b5 + Oxygen + 2 H+ <=> N-Acylsphingosine + 2 Ferricytochrome b5 + 2 H2O (R06519, EC 1.14.19.17). Catalysed by sphingolipid 4-desaturase/C4-monooxygenase: ifc (123510305).
(5) N-Acylsphingosine => Sphingosine. N-Acylsphingosine + H2O <=> Fatty acid + Sphingosine (R01494, EC 3.5.1.23). Catalysed by alkaline ceramidase: bwa (123500352); acid ceramidase: 123504512, 123520015; neutral ceramidase: CDase (123505890).

[Sphingosine degradation (module M00100, complete in this genome)]
(1) Sphingosine => Sphingosine 1-phosphate. Sphingosine + ATP <=> Sphingosine 1-phosphate + ADP (R01926, EC 2.7.1.91). Catalysed by sphingosine kinase: 123507062.
(2) Sphingosine 1-phosphate => Ethanolamine phosphate. Sphingosine 1-phosphate <=> Ethanolamine phosphate + Hexadecenal (R06516, EC 4.1.2.27). Catalysed by sphinganine-1-phosphate aldolase: 123504653, Sply (123517088).

[Further reactions]
* N-Acylsphingosine => Glucosylceramide. UDP-glucose + N-Acylsphingosine <=> UDP + Glucosylceramide (R01497, EC 2.4.1.80). Catalysed by ceramide glucosyltransferase: GlcT (123512051).
* Dihydroceramide => Sphinganine. Dihydroceramide + H2O <=> Fatty acid + Sphinganine (R06518, EC 3.5.1.23). Catalysed by acid ceramidase: 123504512, 123520015; neutral ceramidase: CDase.
* Sphinganine => Sphinganine 1-phosphate. ATP + Sphinganine <=> ADP + Sphinganine 1-phosphate (R02976, EC 2.7.1.91). Catalysed by sphingosine kinase: 123507062.
* Sphinganine 1-phosphate => Ethanolamine phosphate. Sphinganine 1-phosphate <=> Ethanolamine phosphate + Hexadecanal (R02464, EC 4.1.2.27). Catalysed by sphinganine-1-phosphate aldolase: 123504653, Sply.
* Sphinganine 1-phosphate => Sphinganine. Sphinganine 1-phosphate + H2O <=> Sphinganine + Orthophosphate (R06520, EC 3.1.3.4). Catalysed by phospholipid phosphatase: 123509275, 123510313; sphingosine-1-phosphate phosphatase 1: 123513567.
* Phytoceramide => Phytosphingosine. Phytoceramide + H2O <=> Fatty acid + Phytosphingosine (R06528, EC 3.5.1.23). Catalysed by acid ceramidase: 123504512, 123520015; neutral ceramidase: CDase.
* N-Acylsphingosine => Ceramide 1-phosphate. ATP + N-Acylsphingosine <=> ADP + Ceramide 1-phosphate (R01495, EC 2.7.1.138). Catalysed by ceramide kinase: 123499597.
* Ceramide 1-phosphate => N-Acylsphingosine. Ceramide 1-phosphate + H2O <=> N-Acylsphingosine + Orthophosphate (R06522, EC 3.1.3.4). Catalysed by phospholipid phosphatase: 123509275, 123510313; sphingosine-1-phosphate phosphatase 1: 123513567.
* Sphingomyelin => N-Acylsphingosine. Sphingomyelin + H2O <=> N-Acylsphingosine + Choline phosphate (R02541, EC 3.1.4.12). Catalysed by sphingomyelin phosphodiesterase: 123501236, 123504234, 123506125, 123516971, 123518650; sphingomyelin phosphodiesterase 2: nSMase (123501479); sphingomyelin phosphodiesterase 4: 123503084.
* N-Acylsphingosine <=> Sphingomyelin. N-Acylsphingosine + Phosphatidylcholine <=> Sphingomyelin + 1,2-Diacyl-sn-glycerol (R08969, EC 2.7.8.27). Catalysed by sphingomyelin synthase / ceramide phosphoethanolamine synthase / phosphatidylethanolamine phospholipase C: 123505893.
* N-Acylsphingosine => Ceramide phosphoethanolamine. Phosphatidylethanolamine + N-Acylsphingosine <=> Ceramide phosphoethanolamine + 1,2-Diacyl-sn-glycerol (R13541, EC 2.7.8.48). Catalysed by sphingomyelin synthase / ceramide phosphoethanolamine synthase / phosphatidylethanolamine phospholipase C: 123505893; ceramide phosphoethanolamine synthase / phosphatidylethanolamine phospholipase C: 123498800.
* Galactosylceramide => Sulfatide. 3'-Phosphoadenylyl sulfate + Galactosylceramide <=> Adenosine 3',5'-bisphosphate + Sulfatide (R04017, EC 2.8.2.11). Catalysed by galactosylceramide sulfotransferase: 123498083, 123510135, 123510177, 123519054.
* Sulfatide => Galactosylceramide. Sulfatide + H2O <=> Galactosylceramide + Sulfate (R04856, EC 3.1.6.8). Catalysed by arylsulfatase A: 123510320.
* Digalactosylceramide => Digalactosylceramide sulfate. 3'-Phosphoadenylyl sulfate + Digalactosylceramide <=> Adenosine 3',5'-bisphosphate + Digalactosylceramide sulfate (R05105, EC 2.8.2.11). Catalysed by galactosylceramide sulfotransferase: 123498083, 123510135, 123510177, 123519054.
* Sphingosine => N-Acylsphingosine. Acyl-CoA + Sphingosine <=> CoA + N-Acylsphingosine (R01496, EC 2.3.1.291). Catalysed by sphingoid base N-palmitoyltransferase: 123520078, 123520079, 123520080.
* Glucosylceramide => N-Acylsphingosine. Glucosylceramide + H2O <=> D-Glucose + N-Acylsphingosine (R01498, EC 3.2.1.45). Catalysed by glucosylceramidase: 123502085, 123510726, 123518587, 123520668; non-lysosomal glucosylceramidase: 123503666.
* Lactosylceramide => Glucosylceramide. Lactosylceramide + H2O <=> Glucosylceramide + D-Galactose (R03355, EC 3.2.1.23). Catalysed by beta-galactosidase: 123501166, 123501494, 123501495.
* Lactosylceramide => Lactosylceramide sulfate. 3'-Phosphoadenylyl sulfate + Lactosylceramide <=> Adenosine 3',5'-bisphosphate + Lactosylceramide sulfate (R12960, EC 2.8.2.11). Catalysed by galactosylceramide sulfotransferase: 123498083, 123510135, 123510177, 123519054.
* Lactosylceramide sulfate => Lactosylceramide. Lactosylceramide sulfate + H2O <=> Lactosylceramide + Sulfate (R12961, EC 3.1.6.8). Catalysed by arylsulfatase A: 123510320.
* Gangliotriaosylceramide-II3 sulfate => Lactosylceramide sulfate. Gangliotriaosylceramide-II3 sulfate + H2O <=> Lactosylceramide sulfate + N-Acetyl-D-galactosamine (R12963, EC 3.2.1.52). Catalysed by hexosaminidase: 123505495, 123506085, 123513144, 123513342, 123515739, 123517438, 123520706, 123520725, 123520778.
* Sphingosine 1-phosphate => Sphingosine. Sphingosine 1-phosphate + H2O <=> Sphingosine + Orthophosphate (R06521, EC 3.1.3.4). Catalysed by phospholipid phosphatase: 123509275, 123510313; sphingosine-1-phosphate phosphatase 1: 123513567.
* Globoside => alpha-D-Galactosyl-(1->4)-beta-D-galactosyl-(1->4)-beta-D-glucosyl-(1<->1)-ceramide. alpha-D-Galactosyl-(1->4)-beta-D-galactosyl-(1->4)-beta-D-glucosyl-(1<->1)-ceramide + N-Acetyl-D-galactosamine <=> Globoside + H2O (R04184, EC 3.2.1.52). Catalysed by hexosaminidase: 123505495, 123506085, 123513144, 123513342, 123515739, 123517438, 123520706, 123520725, 123520778.
* D-Galactosyl-N-acetyl-D-galactosaminyl-(N-acetylneuraminyl)-D-galactosyl-D-glucosylceramide => N-Acetyl-D-galactosaminyl-(N-acetylneuraminyl)-D-galactosyl-D-glucosylceramide. D-Galactosyl-N-acetyl-D-galactosaminyl-(N-acetylneuraminyl)-D-galactosyl-D-glucosylceramide + H2O <=> N-Acetyl-D-galactosaminyl-(N-acetylneuraminyl)-D-galactosyl-D-glucosylceramide + D-Galactose (R04633, EC 3.2.1.23). Catalysed by beta-galactosidase: 123501166, 123501494, 123501495.
* N-Acetyl-D-galactosaminyl-(N-acetylneuraminyl)-D-galactosyl-D-glucosylceramide => GM3. N-Acetyl-D-galactosaminyl-(N-acetylneuraminyl)-D-galactosyl-D-glucosylceramide + H2O <=> GM3 + N-Acetyl-D-galactosamine (R04586, EC 3.2.1.52). Catalysed by hexosaminidase: 123505495, 123506085, 123513144, 123513342, 123515739, 123517438, 123520706, 123520725, 123520778.
* GA1 => GA2. GA1 + H2O <=> GA2 + D-Galactose (R05112, EC 3.2.1.23). Catalysed by beta-galactosidase: 123501166, 123501494, 123501495.
* GA2 => Lactosylceramide. GA2 + H2O <=> Lactosylceramide + N-Acetyl-D-galactosamine (R03492, EC 3.2.1.52). Catalysed by hexosaminidase: 123505495, 123506085, 123513144, 123513342, 123515739, 123517438, 123520706, 123520725, 123520778.
* D-Glucosylsphingosine => Sphingosine. D-Glucosylsphingosine + H2O <=> D-Glucose + Sphingosine (R13178, EC 3.2.1.45). Catalysed by glucosylceramidase: 123502085, 123510726, 123518587, 123520668; non-lysosomal glucosylceramidase: 123503666.

[Other genes on the map]
* 123509570: ganglioside GM2 activator-like [K12383]
* Sap-r (123514593): prosaposin-like [K12382]

[Compounds on the reference map, across all species]
L-Serine; Palmitoyl-CoA; N-Acylsphingosine; Sphingosine; Ethanolamine phosphate; Sphingomyelin; Sphinganine; Sphinganine 1-phosphate; Glucosylceramide; Lactosylceramide; Psychosine; Galactosylceramide; 3-Dehydrosphinganine; Ceramide 1-phosphate; D-Glucosylsphingosine; Globoside; Lactosylceramide sulfate; Sphingosyl-phosphocholine; GM3; alpha-D-Galactosyl-(1->4)-beta-D-galactosyl-(1->4)-beta-D-glucosyl-(1<->1)-ceramide; N-Acetyl-D-galactosaminyl-(N-acetylneuraminyl)-D-galactosyl-D-glucosylceramide; D-Galactosyl-N-acetyl-D-galactosaminyl-(N-acetylneuraminyl)-D-galactosyl-D-glucosylceramide; Ceramide 2-aminoethylphosphonate; Ceramide phosphoethanolamine; Sphingosine 1-phosphate; Sulfatide; Digalactosylceramide; Digalactosylceramide sulfate; GM4; GA2; GA1; Dihydroceramide; Phytosphingosine; Phytoceramide; Gangliotriaosylceramide-II3 sulfate

[Modules complete in this genome]
* Sphingosine biosynthesis (M00099)
* Sphingosine degradation (M00100)
* Ceramide biosynthesis (M00094)

[Related pathways]
* Glycine, serine and threonine metabolism; Glycosphingolipid biosynthesis - lacto and neolacto series; Glycosphingolipid biosynthesis - globo and isoglobo series; Glycosphingolipid biosynthesis - ganglio series
